Nitrate reduction (assimilation) in Streptomyces lunaelactis

Class: Nitrogen metabolism. Proteins placed by automatic annotation (unreviewed entries).

Member: assimilatory sulfite reductase (ferredoxin) (EC 1.8.7.1). Genes: nirB2 (A0A1S6LMF5), SLUN_12615 (A0A2R4TE48)
  hydrogen sulfide + 6 oxidized [2Fe-2S]-[ferredoxin] + 3 H2O = sulfite + 6 reduced [2Fe-2S]-[ferredoxin] + 7 H(+) [RHEA:23132]
